L-kynurenine degradation in Acrocephalus arundinaceus

Class: Amino-acid degradation. Proteins placed by automatic annotation (unreviewed entries).

Sub-pathway: kynurenate from L-kynurenine
Step 1 of 2: kynurenine--oxoglutarate transaminase (EC 2.6.1.7); cysteine-S-conjugate beta-lyase (EC 4.4.1.13); kynurenine--glyoxylate transaminase (EC 2.6.1.63). Genes: Kyat3 (ACRARU_R08397, A0A7K7PD04)
  L-kynurenine + 2-oxoglutarate = kynurenate + L-glutamate + H2O [RHEA:65560]
  an S-substituted L-cysteine + H2O = a thiol + pyruvate + NH4(+) [RHEA:18121]
  L-kynurenine + glyoxylate = kynurenate + glycine + H2O [RHEA:65896]
  3-hydroxy-L-kynurenine + glyoxylate = xanthurenate + glycine + H2O [RHEA:65900]
